Organism: Nostocoides jenkinsii Ben 74. Proteins placed by automatic annotation (unreviewed entries).

Sub-pathway: acetyl-CoA from acetate
Step 1 of 2: acetate kinase (EC 2.7.2.1). Genes: ackA (BN13_910016, A0A077MFS0)
  acetate + ATP = acetyl phosphate + ADP [RHEA:11352]
Step 2 of 2: phosphate acetyltransferase (EC 2.3.1.8). Genes: pta (BN13_910015, A0A077ME78)
  acetyl-CoA + phosphate = acetyl phosphate + CoA [RHEA:19521]

Pathway: acetyl-CoA biosynthesis (metabolic intermediate biosynthesis) in Nostocoides jenkinsii Ben 74.
